L-homocysteine biosynthesis in Pontixanthobacter aestiaquae

Class: Amino-acid biosynthesis. Proteins placed by automatic annotation (unreviewed entries).

Sub-pathway: L-homocysteine from S-adenosyl-L-homocysteine
Step 1 of 1: adenosylhomocysteinase (EC 3.13.2.1). Genes: ahcY (GRI35_08450, A0A844Z7T9)
  S-adenosyl-L-homocysteine + H2O = L-homocysteine + adenosine [RHEA:21708]
